A KEGG organism pathway
Organism: Brevibacillus laterosporus (Prokaryotes > Bacteria > Bacilli > Brevibacillus)
Projected from a reference pathway through KEGG orthologs, so not all of it need apply to this organism.

Genes
- BRLA_c044020: putative undecaprenyl-phosphate N-acetylglucosaminyl 1-phosphate transferase [K02851; EC 2.7.8.33, 2.7.8.35]

Name of this pathway: O-Antigen repeat unit biosynthesis - Brevibacillus laterosporus
KEGG pathway blr00542
Class: Metabolism > Glycan biosynthesis and metabolism
